MapMan bin: Protein homeostasis > ubiquitin-proteasome system > ubiquitin-fold protein conjugation > MUB conjugation > ubiquitin-fold protein (MUB)
Species: Tripterygium wilfordii
Database: MapMan bin assignment (PLAZA 5.0)
Identifier: 19.2.2.5.1
Parent bin: Protein homeostasis > ubiquitin-proteasome system > ubiquitin-fold protein conjugation > MUB conjugation

Genes assigned to this bin (12):
TWI12G0363 TWI14G0590 TWI14G0924 TWI23G0678 TWI32G1209 TWI34G0029 TWI34G0048 TWI34G0263 TWI39G0753 TWI59G1024 TWI60G0481 TWI60G0658
